CDP-diacylglycerol biosynthesis in Candidatus Chloroploca asiatica

Class: Phospholipid metabolism. Proteins placed by automatic annotation (unreviewed entries).

Sub-pathway: CDP-diacylglycerol from sn-glycerol 3-phosphate
Step 3 of 3: phosphatidate cytidylyltransferase (EC 2.7.7.41). Genes: A9Q02_08990 (A0A2H3LDT1)
  a 1,2-diacyl-sn-glycero-3-phosphate + CTP + H(+) = a CDP-1,2-diacyl-sn-glycerol + diphosphate [RHEA:16229]
